One subsystem of EMBL GEMs Dietzia timorensis ID05 A0528, a genome-scale metabolic model of Dietzia timorensis ID05 A0528: 4 reactions and 1 gene.
The model file names no subsystems; reactions are grouped by the subsystem or pathway that their identifiers have in BiGG, VMH, KEGG or MetaCyc, so a group may be only a fragment of its pathway.

1. DCPDPS
   Farnesyl diphosphate + 7 Isopentenyl diphosphate → 7 Diphosphate + (E,E,E,E,E,E,E,Z,Z) Decaprenyl diphosphate  (cytosol)

2. UDPDPS2
   Isopentenyl diphosphate + (E,E,E,E,E,E,E,Z,Z) Decaprenyl diphosphate → Diphosphate + Undecaprenyl diphosphate  (cytosol)
   Genes: WP_067471922.1

3. Decaprenyl synthase, EC 2.5.1.91
   Farnesyl diphosphate + 7 Isopentenyl diphosphate → 7 Diphosphate + All trans Decaprenyl diphosphate  (cytosol)

4. Undecaprenyl-diphosphate synthase
   Isopentenyl diphosphate + All trans Decaprenyl diphosphate → Diphosphate + Undecaprenyl diphosphate  (cytosol)
   Genes: WP_067471922.1

Subsystem: Polyprenyl Metabolism